AGORA2 Bacillus velezensis AS433: genome-scale metabolic model of Bacillus velezensis AS433 (version 2.01)
AGORA2 reconstructs the metabolism of human-associated microbes: drafts from KBase/ModelSEED refined with the DEMETER pipeline (Heinken et al. 2023, PMID 36658342).

The model has 1521 reactions, 1267 metabolites and 973 genes. Metabolites by compartment: cytosol 1101, extracellular space 166.

Subsystems (reactions, genes):
- Transport, extracellular: 186, 160
- Glycerophospholipid metabolism: 179, 33
- Exchange/demand reaction: 178, 114
- Fatty acid synthesis: 144, 28
- Cell wall biosynthesis: 80, 36
- Nucleotide interconversion: 55, 33
- Valine, leucine, and isoleucine metabolism: 40, 34
- Glycolysis/gluconeogenesis: 33, 39
- Arginine and proline metabolism: 28, 32
- Methionine and cysteine metabolism: 28, 24
- Pentose phosphate pathway: 26, 20
- Glycine, serine, alanine, and threonine metabolism: 23, 25
- Pyrimidine synthesis: 23, 18
- Reactions with no subsystem: 22, 37
- Folate metabolism: 21, 15
- Starch and sucrose metabolism: 20, 7
- Peptide metabolism: 18, 4
- Ubiquinone and other terpenoid-quinone biosynthesis: 18, 8
- Histidine metabolism: 17, 20
- Terpenoid backbone biosynthesis: 17, 10
- Citric acid cycle: 16, 15
- Pyruvate metabolism: 16, 23
- NAD metabolism: 15, 13
- Butanoate metabolism: 13, 18
- Aminosugar metabolism: 13, 15
- Pentose and glucuronate interconversions: 12, 12
- Purine synthesis: 12, 13
- Thiamine metabolism: 12, 14
- Glyoxylate and dicarboxylate metabolism: 12, 15
- Vitamin B2 metabolism: 11, 12
- Phenylalanine metabolism: 11, 12
- Pyrimidine catabolism: 11, 6
- Inositol phosphate metabolism: 10, 7
- Purine catabolism: 10, 13
- Glutamate metabolism: 10, 13
- Vitamin B12 metabolism: 10, 3
- CoA synthesis: 10, 12
- Alanine and aspartate metabolism: 10, 14
- Heme synthesis: 10, 12
- Galactose metabolism: 9, 10
- Propanoate metabolism: 9, 16
- Tryptophan metabolism: 9, 10
- Fatty acid oxidation: 8, 16
- Fructose and mannose metabolism: 8, 13
- Lysine metabolism: 7, 6
- Urea cycle: 7, 8
- Unassigned: 6, 5
- Tyrosine metabolism: 5, 9
- Biotin metabolism: 5, 7
- Plant polysaccharide degradation: 5, 4
- Naphthalene degradation: 5, 4
- Sulfur metabolism: 5, 8
- Vitamin B6 metabolism: 4, 5
- Glutathione metabolism: 4, 6
- Beta-alanine metabolism: 4, 5
- Nucleotide salvage pathway: 4, 4
- Cholesterol metabolism: 4, 4
- Methane metabolism: 3, 2
- Others: 3, 2
- Tetrahydrobiopterin metabolism: 3, 5
- ROS detoxification: 3, 10
- Polycyclic aromatic hydrocarbon degradation: 2, 1
- Aminobenzoate degradation: 2, 2
- Nucleotide sugar metabolism: 2, 3
- tRNA Charging: 2, 2
- Miscellaneous: 2, 2
- Squalene and cholesterol synthesis: 2, 3
- Nitrogen metabolism: 2, 2
- Benzoate degradation: 1, 1
- Carbon fixation pathways in prokaryotes: 1, 4
- Oxidative phosphorylation: 1, 1
- Lipoate metabolism: 1, 1
- Biosynthesis of siderophore group nonribosomal peptides: 1, 1
- Lipopolysaccharide biosynthesis: 1, 2
- Bile acid synthesis: 1, 0